XMP biosynthesis via de novo pathway in Streptacidiphilus pinicola

Class: Purine metabolism. Proteins placed by automatic annotation (unreviewed entries).

Sub-pathway: XMP from IMP
Step 1 of 1: IMP dehydrogenase (EC 1.1.1.205). Genes: guaB (DN069_04005, A0A2X0INY0)
  IMP + NAD(+) + H2O = XMP + NADH + H(+) [RHEA:11708]
